Organism: Boudabousia liubingyangii. Proteins placed by automatic annotation (unreviewed entries).

Sub-pathway: IMP from 5-formamido-1-(5-phospho-D-ribosyl)imidazole-4-carboxamide
Step 1 of 1: IMP cyclohydrolase (EC 3.5.4.10); phosphoribosylaminoimidazolecarboxamide formyltransferase (EC 2.1.2.3). Genes: purH (BSR29_07785, A0A1Q5PJN6)
  IMP + H2O = 5-formamido-1-(5-phospho-D-ribosyl)imidazole-4-carboxamide [RHEA:18445]
  (6R)-10-formyltetrahydrofolate + 5-amino-1-(5-phospho-beta-D-ribosyl)imidazole-4-carboxamide = 5-formamido-1-(5-phospho-D-ribosyl)imidazole-4-carboxamide + (6S)-5,6,7,8-tetrahydrofolate [RHEA:22192]

Sub-pathway: N(1)-(5-phospho-D-ribosyl)glycinamide from 5-phospho-alpha-D-ribose 1-diphosphate
Step 1 of 2: amidophosphoribosyltransferase (EC 2.4.2.14). Genes: purF (BSR29_07050, A0A1Q5PK20)
  5-phospho-beta-D-ribosylamine + L-glutamate + diphosphate = 5-phospho-alpha-D-ribose 1-diphosphate + L-glutamine + H2O [RHEA:14905]
Step 2 of 2: phosphoribosylamine--glycine ligase (EC 6.3.4.13). Genes: purD (BSR29_07165, A0A1Q5PK43)
  5-phospho-beta-D-ribosylamine + glycine + ATP = N(1)-(5-phospho-beta-D-ribosyl)glycinamide + ADP + phosphate + H(+) [RHEA:17453]

Sub-pathway: N(2)-formyl-N(1)-(5-phospho-D-ribosyl)glycinamide from N(1)-(5-phospho-D-ribosyl)glycinamide (formate route)
Step 1 of 1: phosphoribosylglycinamide formyltransferase 2 (EC 6.3.1.21). Genes: purT (BSR29_04420, A0A1Q5PNG7)
  N(1)-(5-phospho-beta-D-ribosyl)glycinamide + formate + ATP = N(2)-formyl-N(1)-(5-phospho-beta-D-ribosyl)glycinamide + ADP + phosphate + H(+) [RHEA:24829]

Sub-pathway: 5-amino-1-(5-phospho-D-ribosyl)imidazole from N(2)-formyl-N(1)-(5-phospho-D-ribosyl)glycinamide
Step 1 of 2: phosphoribosylformylglycinamidine synthase (EC 6.3.5.3). Genes: purL (BSR29_07140, A0A1Q5PK44), purS (BSR29_07150, A0A1Q5PK75)
  N(2)-formyl-N(1)-(5-phospho-beta-D-ribosyl)glycinamide + L-glutamine + ATP + H2O = 2-formamido-N(1)-(5-O-phospho-beta-D-ribosyl)acetamidine + L-glutamate + ADP + phosphate + H(+) [RHEA:17129]
Step 1 of 2: phosphoribosylformylglycinamidine synthase (EC 6.3.5.3); glutaminase (EC 3.5.1.2). Genes: purQ (BSR29_07145, A0A1Q5PK93)
  N(2)-formyl-N(1)-(5-phospho-beta-D-ribosyl)glycinamide + L-glutamine + ATP + H2O = 2-formamido-N(1)-(5-O-phospho-beta-D-ribosyl)acetamidine + L-glutamate + ADP + phosphate + H(+) [RHEA:17129]
  L-glutamine + H2O = L-glutamate + NH4(+) [RHEA:15889]
Step 2 of 2: phosphoribosylformylglycinamidine cyclo-ligase (EC 6.3.3.1). Genes: purM (BSR29_07045, A0A1Q5PK27)
  2-formamido-N(1)-(5-O-phospho-beta-D-ribosyl)acetamidine + ATP = 5-amino-1-(5-phospho-beta-D-ribosyl)imidazole + ADP + phosphate + H(+) [RHEA:23032]

Sub-pathway: 5-amino-1-(5-phospho-D-ribosyl)imidazole-4-carboxylate from 5-amino-1-(5-phospho-D-ribosyl)imidazole (N5-CAIR route)
Step 1 of 2: 5-(carboxyamino)imidazole ribonucleotide synthase (EC 6.3.4.18). Genes: purK (BSR29_06705, A0A1Q5PKX9)
  5-amino-1-(5-phospho-beta-D-ribosyl)imidazole + hydrogencarbonate + ATP = 5-carboxyamino-1-(5-phospho-D-ribosyl)imidazole + ADP + phosphate + 2 H(+) [RHEA:19317]
Step 2 of 2: 5-(carboxyamino)imidazole ribonucleotide mutase (EC 5.4.99.18). Genes: purE (BSR29_06700, A0A1Q5PKY8)
  5-carboxyamino-1-(5-phospho-D-ribosyl)imidazole + H(+) = 5-amino-1-(5-phospho-D-ribosyl)imidazole-4-carboxylate [RHEA:13193]

Sub-pathway: 5-amino-1-(5-phospho-D-ribosyl)imidazole-4-carboxamide from 5-amino-1-(5-phospho-D-ribosyl)imidazole-4-carboxylate
Step 1 of 2: phosphoribosylaminoimidazolesuccinocarboxamide synthase (EC 6.3.2.6). Genes: purC (BSR29_07155, A0A1Q5PK48)
  5-amino-1-(5-phospho-D-ribosyl)imidazole-4-carboxylate + L-aspartate + ATP = (2S)-2-[5-amino-1-(5-phospho-beta-D-ribosyl)imidazole-4-carboxamido]succinate + ADP + phosphate + 2 H(+) [RHEA:22628]
Step 2 of 2: adenylosuccinate lyase (EC 4.3.2.2). Genes: BSR29_07440 (A0A1Q5PKA0)
  (2S)-2-[5-amino-1-(5-phospho-beta-D-ribosyl)imidazole-4-carboxamido]succinate = 5-amino-1-(5-phospho-beta-D-ribosyl)imidazole-4-carboxamide + fumarate [RHEA:23920]
  N(6)-(1,2-dicarboxyethyl)-AMP = fumarate + AMP [RHEA:16853]

Pathway: IMP biosynthesis via de novo pathway (purine metabolism) in Boudabousia liubingyangii.
